Selenocompound metabolism - Actinoalloteichus sp. GBA129-24
KEGG pathway acti00450
Organism: Actinoalloteichus sp. GBA129-24 (Prokaryotes > Bacteria > Actinomycetota > Actinoalloteichus)
Derived from the reference map by orthology, which does not show that the pathway is active here.
Class: Metabolism > Metabolism of other amino acids

Reactions:
- L-Selenocysteine => L-Alanine + Hydrogen selenide. L-Selenocysteine + Reduced acceptor <=> Hydrogen selenide + L-Alanine + Acceptor (R03599, EC 4.4.1.16). Catalysed by cysteine desulfurase / selenocysteine lyase: UA75_11330, UA75_12620.
- L-Seryl-tRNA(Sec) + Selenophosphoric acid => L-Selenocysteinyl-tRNA(Sec). L-Seryl-tRNA(Sec) + Selenophosphoric acid <=> L-Selenocysteinyl-tRNA(Sec) + Orthophosphate (R08219, EC 2.9.1.1). Catalysed by L-seryl-tRNA(Ser) seleniumtransferase: UA75_20510.
- Selenate => Adenylyl selenate. ATP + Selenate <=> Diphosphate + Adenylyl selenate (R04929, EC 2.7.7.4). Catalysed by sulfate adenylyltransferase subunit 1: UA75_25125; sulfate adenylyltransferase subunit 2: UA75_25120.
- Se-Methyl-L-selenocysteine => Methaneselenol. Se-Methyl-L-selenocysteine + H2O <=> Pyruvate + Ammonia + Methaneselenol (R09366, EC 4.4.1.1). Catalysed by cystathionine gamma-lyase: UA75_26390.
- L-Selenocysteine => L-Selenocystathionine. O-Phosphorylhomoserine + L-Selenocysteine <=> L-Selenocystathionine + Orthophosphate (R04944, EC 2.5.1.48). Catalysed by cystathionine gamma-synthase: UA75_03960.
- Selenohomocysteine => L-Selenomethionine. Selenohomocysteine + 5-Methyltetrahydropteroyltri-L-glutamate <=> L-Selenomethionine + Tetrahydropteroyltri-L-glutamate (R09365, EC 2.1.1.13, 2.1.1.14). Catalysed by 5-methyltetrahydrofolate--homocysteine methyltransferase: UA75_14205; 5-methyltetrahydropteroyltriglutamate--homocysteine methyltransferase: UA75_11405.
- L-Selenomethionine => Methaneselenol. L-Selenomethionine + H2O <=> Methaneselenol + Ammonia + 2-Oxobutanoate (R04770, EC 4.4.1.1). Catalysed by cystathionine gamma-lyase: UA75_26390.
- L-Selenomethionine => Selenomethionyl-tRNA(Met). ATP + L-Selenomethionine + tRNA(Met) <=> AMP + Diphosphate + Selenomethionyl-tRNA(Met) (R04773, EC 6.1.1.10). Catalysed by methionyl-tRNA synthetase: UA75_03525.
- L-Selenocysteine => L-Selenocystathionine. O-Succinyl-L-homoserine + L-Selenocysteine <=> L-Selenocystathionine + Succinate (R04946, EC 2.5.1.48). Catalysed by cystathionine gamma-synthase: UA75_03960.
- Selenite => Hydrogen selenide. Hydrogen selenide + 3 NADP+ + 3 H2O <=> Selenite + 3 NADPH + 5 H+ (R03596, EC 1.8.1.9). Catalysed by thioredoxin reductase (NADPH): UA75_19430, UA75_30785.
- Methylselenic acid => Methaneselenol. 2 NADPH + 2 H+ + Methylselenic acid <=> 2 NADP+ + 2 H2O + Methaneselenol (R09372, EC 1.8.1.9). Catalysed by thioredoxin reductase (NADPH): UA75_19430, UA75_30785.
